Pathway: Carbon fixation in photosynthetic organisms - Rodentibacter caecimuris
KEGG pathway rhey00710
Organism: Rodentibacter caecimuris (Prokaryotes > Bacteria > other Gammaproteobacteria > Rodentibacter)
Projected from a reference pathway through KEGG orthologs, so not all of it need apply to this organism.
Class: Metabolism > Energy metabolism

CAM (Crassulacean acid metabolism), dark (module M00168, complete in this genome)
Step 1: Phosphoenolpyruvate + CO2 => Oxaloacetate. Orthophosphate + Oxaloacetate <=> H2O + Phosphoenolpyruvate + CO2 (R00345, EC 4.1.1.31). Catalysed by phosphoenolpyruvate carboxylase: FEE42_02435.
Step 2: Oxaloacetate => (S)-Malate. (S)-Malate + NAD+ <=> Oxaloacetate + NADH + H+ (R00342, EC 1.1.1.37). Catalysed by malate dehydrogenase: mdh (FEE42_01390).

Reductive pentose phosphate cycle (Calvin cycle) (module M00165, partly present)
Step 1: CO2 + D-Ribulose 1,5-bisphosphate => 3-Phospho-D-glycerate. Reaction R00024. No gene is listed for this step.
Step 2: 3-Phospho-D-glycerate => 3-Phospho-D-glyceroyl phosphate. ATP + 3-Phospho-D-glycerate <=> ADP + 3-Phospho-D-glyceroyl phosphate (R01512, EC 2.7.2.3). Catalysed by phosphoglycerate kinase: FEE42_09370.
Step 3: 3-Phospho-D-glyceroyl phosphate => D-Glyceraldehyde 3-phosphate. D-Glyceraldehyde 3-phosphate + Orthophosphate + NAD+ <=> 3-Phospho-D-glyceroyl phosphate + NADH + H+ (R01061, EC 1.2.1.12). Catalysed by glyceraldehyde 3-phosphate dehydrogenase (phosphorylating): gap (FEE42_05445).
Step 4: D-Glyceraldehyde 3-phosphate <=> Glycerone phosphate (R01015, EC 5.3.1.1). Catalysed by triosephosphate isomerase (TIM): tpiA (FEE42_08835).
Step 5: D-Glyceraldehyde 3-phosphate + Glycerone phosphate => D-Fructose 1,6-bisphosphate. D-Fructose 1,6-bisphosphate <=> Glycerone phosphate + D-Glyceraldehyde 3-phosphate (R01068, EC 4.1.2.13). Catalysed by fructose-bisphosphate aldolase, class II: fbaA (FEE42_09375).
Step 6: D-Fructose 1,6-bisphosphate => D-Fructose 6-phosphate. D-Fructose 1,6-bisphosphate + H2O <=> D-Fructose 6-phosphate + Orthophosphate (R00762, EC 3.1.3.11). Catalysed by fructose-1,6-bisphosphatase II: glpX (FEE42_08200); fructose-1,6-bisphosphatase I: FEE42_00450.
Step 7: D-Fructose 6-phosphate + D-Glyceraldehyde 3-phosphate <=> D-Erythrose 4-phosphate + D-Xylulose 5-phosphate (R01067, EC 2.2.1.1). Catalysed by transketolase: tkt (FEE42_11060).
Step 8: D-Erythrose 4-phosphate + Glycerone phosphate => Sedoheptulose 1,7-bisphosphate. Sedoheptulose 1,7-bisphosphate <=> Glycerone phosphate + D-Erythrose 4-phosphate (R01829, EC 4.1.2.13). Catalysed by fructose-bisphosphate aldolase, class II: fbaA.
Step 9: From the product of step 7: D-Erythrose 4-phosphate + D-Fructose 6-phosphate => Sedoheptulose 7-phosphate + D-Glyceraldehyde 3-phosphate. Sedoheptulose 7-phosphate + D-Glyceraldehyde 3-phosphate <=> D-Erythrose 4-phosphate + D-Fructose 6-phosphate (R08575, EC 2.2.1.2). Catalysed by transaldolase: tal (FEE42_07745).
Step 10: From the product of step 8: Sedoheptulose 1,7-bisphosphate => Sedoheptulose 7-phosphate. Reaction R01845. No gene is listed for this step.
Step 11: Sedoheptulose 7-phosphate + D-Glyceraldehyde 3-phosphate <=> D-Ribose 5-phosphate + D-Xylulose 5-phosphate (R01641, EC 2.2.1.1). Catalysed by transketolase: tkt.
Step 12: D-Ribose 5-phosphate <=> D-Ribulose 5-phosphate (R01056, EC 5.3.1.6). Catalysed by ribose 5-phosphate isomerase A: rpiA (FEE42_07045).
Step 13: From the product of step 11: D-Xylulose 5-phosphate => D-Ribulose 5-phosphate. D-Ribulose 5-phosphate <=> D-Xylulose 5-phosphate (R01529, EC 5.1.3.1). Catalysed by ribulose-phosphate 3-epimerase: FEE42_07070.
Step 14: D-Ribulose 5-phosphate => D-Ribulose 1,5-bisphosphate. Reaction R01523. No gene is listed for this step.

Further reactions
  Oxaloacetate => Phosphoenolpyruvate. ATP + Oxaloacetate <=> ADP + Phosphoenolpyruvate + CO2 (R00341, EC 4.1.1.49). Catalysed by phosphoenolpyruvate carboxykinase (ATP): pckA (FEE42_06720).
  (S)-Malate <=> Pyruvate + CO2. (S)-Malate + NADP+ <=> Pyruvate + CO2 + NADPH + H+ (R00216, EC 1.1.1.40). Catalysed by malate dehydrogenase (oxaloacetate-decarboxylating)(NADP+): FEE42_11430.

Compounds on the reference map, across all species
H2O; CO2; Pyruvate; Oxaloacetate; L-Alanine; L-Aspartate; Phosphoenolpyruvate; D-Fructose 6-phosphate; Glycerone phosphate; D-Ribose 5-phosphate; D-Glyceraldehyde 3-phosphate; (S)-Malate; 3-Phospho-D-glycerate; D-Ribulose 5-phosphate; D-Xylulose 5-phosphate; 3-Phospho-D-glyceroyl phosphate; D-Erythrose 4-phosphate; D-Fructose 1,6-bisphosphate; Sedoheptulose 1,7-bisphosphate; D-Ribulose 1,5-bisphosphate; Sedoheptulose 7-phosphate

Modules complete in this genome
  CAM (Crassulacean acid metabolism), dark (M00168)

Related pathways
  Glycolysis / Gluconeogenesis; Phenylalanine, tyrosine and tryptophan biosynthesis; Glyoxylate and dicarboxylate metabolism; Other carbon fixation pathways
